A KEGG organism pathway
Organism: Mastomys coucha (southern multimammate mouse) (Eukaryotes > Animals > Mammals > Rodents)
Projected from a reference pathway through KEGG orthologs, so not all of it need apply to this organism.

## Interactions and regulation (reference wiring, genes placed by orthology)
* 116096224 [CDKN2A] inhibits Mdm2.
* Mdm2 inhibits Tp53.
* Tp53 induces expression of Fas, Bax, Bak1, Pmaip1 and Bbc3 (this link is lost in the disease state).
* Faslg activates Fas.
* Fas activates Fadd.
* Fadd activates Casp8.
* Casp8 activates Casp3 and Bid.
* Casp8 activates Atm and Tp53 by phosphorylation.
* Atm activates Tp53 by phosphorylation.
* Erbb2 activates Pik3cb group (Pik3cb, Pik3ca, Pik3cd, Pik3r2, Pik3r1, Pik3r3).
* Erbb2 indirectly activates Mapk6/Mapk1/Mapk3.
* Pik3cb group activates Pdpk1.
* Pdpk1 activates Akt1/Akt2/Akt3.
* Akt1/Akt2/Akt3 activates Cdkn1a by phosphorylation.
* Akt1/Akt2/Akt3 inhibits Bad and Casp9 by phosphorylation.
* Akt1/Akt2/Akt3 indirectly activates Xiap group (Xiap, Birc5, 116072766 [BIRC2_3], 116072810 [BIRC2_3]).
* Xiap group inhibits Casp3 and Casp9.
* Casp9 activates Casp3.
* Cdkn1a inhibits Casp3 and Map3k5.
* Bad inhibits Bcl2l1 and Bcl2.
* Bcl2 inhibits Bax and Bak1.
* Bcl2l1 inhibits Bax and Bak1.
* Mapk6/Mapk1/Mapk3 inhibits Bad by phosphorylation.
* 116090342 [CYC]/116098897 [CYC] binds Apaf1.
* The complex of Apaf1 + 116090342 [CYC]/116098897 [CYC] activates Casp9.
* Pmaip1 inhibits Bcl2l1 and Bcl2.
* Bbc3 inhibits Bcl2l1 and Bcl2.

## Genes
* 116072429: glutathione S-transferase alpha-2-like [K00799; EC 2.5.1.18]
* 116073113: glutathione S-transferase A4 [K00799; EC 2.5.1.18]
* 116073652: glutathione S-transferase A1 [K00799; EC 2.5.1.18]
* 116074573: glutathione S-transferase theta-3 [K00799; EC 2.5.1.18]
* 116075113: glutathione S-transferase theta-1 isoform X1 [K00799; EC 2.5.1.18]
* 116075114: glutathione S-transferase theta-4 [K00799; EC 2.5.1.18]
* 116075218: glutathione S-transferase theta-2 [K00799; EC 2.5.1.18]
* 116088230: glutathione S-transferase alpha-3-like [K00799; EC 2.5.1.18]
* 116088231: glutathione S-transferase alpha-5 [K00799; EC 2.5.1.18]
* 116088234: glutathione S-transferase A6 isoform X1 [K00799; EC 2.5.1.18]
* 116089092: glutathione S-transferase alpha-5-like [K00799; EC 2.5.1.18]
* 116089388: glutathione S-transferase-like [K00799; EC 2.5.1.18]
* Gstm3 (116093604): glutathione S-transferase Mu 3 [K00799; EC 2.5.1.18]
* 116093606: glutathione S-transferase Mu 1 isoform X1 [K00799; EC 2.5.1.18]
* 116093607: glutathione S-transferase Mu 1 [K00799; EC 2.5.1.18]
* 116093608: glutathione S-transferase Mu 7 [K00799; EC 2.5.1.18]
* 116093609: glutathione S-transferase Mu 6 [K00799; EC 2.5.1.18]
* 116093611: glutathione S-transferase Mu 2 [K00799; EC 2.5.1.18]
* 116093612: glutathione S-transferase Mu 3 [K00799; EC 2.5.1.18]
* Mgst2 (116094014): microsomal glutathione S-transferase 2 isoform X1 [K00799; EC 2.5.1.18]
* 116094251: LOW QUALITY PROTEIN: glutathione S-transferase Mu 2-like [K00799; EC 2.5.1.18]
* Mgst1 (116099738): microsomal glutathione S-transferase 1 [K00799; EC 2.5.1.18]
* Mgst3 (116103068): microsomal glutathione S-transferase 3 [K00799; EC 2.5.1.18]
* Gsto1 (116103974): glutathione S-transferase omega-1 isoform X1 [K00799; EC 2.5.1.18]
* 116103975: glutathione S-transferase omega-2 [K00799; EC 2.5.1.18]
* Pik3cb (116073929): phosphatidylinositol 4,5-bisphosphate 3-kinase catalytic subunit beta isoform isoform X1 [K00922; EC 2.7.1.153]
* Pik3ca (116095058): phosphatidylinositol 4,5-bisphosphate 3-kinase catalytic subunit alpha isoform isoform X1 [K00922; EC 2.7.1.153]
* Pik3cd (116097037): phosphatidylinositol 4,5-bisphosphate 3-kinase catalytic subunit delta isoform isoform X1 [K00922; EC 2.7.1.153]
* Apaf1 (116075741): apoptotic protease-activating factor 1 [K02084]
* Bad (116103467): bcl2-associated agonist of cell death isoform X1 [K02158]
* Bax (116102201): apoptosis regulator BAX isoform X1 [K02159]
* Bcl2 (116097315): apoptosis regulator Bcl-2 [K02161]
* Casp3 (116069240): caspase-3 [K02187; EC 3.4.22.56]
* Rev3l (116074876): DNA polymerase zeta catalytic subunit isoform X1 [K02350; EC 2.7.7.7]
* Fadd (116103283): FAS-associated death domain protein [K02373]
* Pik3r2 (116069491): phosphatidylinositol 3-kinase regulatory subunit beta [K02649]
* Pik3r1 (116083721): phosphatidylinositol 3-kinase regulatory subunit alpha isoform X1 [K02649]
* Pik3r3 (116096465): phosphatidylinositol 3-kinase regulatory subunit gamma isoform X1 [K02649]
* Top2a (116077461): DNA topoisomerase 2-alpha isoform X1 [K03164; EC 5.6.2.2]
* Top2b (116084257): DNA topoisomerase 2-beta [K03164; EC 5.6.2.2]
* Polh (116074851): DNA polymerase eta isoform X1 [K03509; EC 2.7.7.7]
* Mapk6 (116073648): mitogen-activated protein kinase 6 [K04371; EC 2.7.11.24]
* Mapk1 (116085641): mitogen-activated protein kinase 1 [K04371; EC 2.7.11.24]
* Mapk3 (116102969): mitogen-activated protein kinase 3 [K04371; EC 2.7.11.24]
* Faslg (116070785): tumor necrosis factor ligand superfamily member 6 [K04389]
* Fas (116103761): tumor necrosis factor receptor superfamily member 6 [K04390]
* Casp8 (116088467): caspase-8 [K04398; EC 3.4.22.61]
* Casp9 (116096967): caspase-9 [K04399; EC 3.4.22.62]
* Map3k5 (116097922): mitogen-activated protein kinase kinase kinase 5 [K04426; EC 2.7.11.25]
* Tp53 (116077116): cellular tumor antigen p53 isoform X1 [K04451]
* Akt1 (116079779): RAC-alpha serine/threonine-protein kinase [K04456; EC 2.7.11.1]
* Akt2 (116101889): RAC-beta serine/threonine-protein kinase [K04456; EC 2.7.11.1]
* Akt3 (116104026): RAC-gamma serine/threonine-protein kinase isoform X1 [K04456; EC 2.7.11.1]
* Bcl2l1 (116091179): bcl-2-like protein 1 [K04570]
* Xiap (116079101): E3 ubiquitin-protein ligase XIAP [K04725; EC 2.3.2.27]
* Bid (116099518): BH3-interacting domain death agonist isoform X1 [K04726]
* Atm (116073222): serine-protein kinase ATM isoform X1 [K04728; EC 2.7.11.1]
* Erbb2 (116077605): receptor tyrosine-protein kinase erbB-2 isoform X1 [K05083; EC 2.7.10.1]
* Abcc2 (116101178): ATP-binding cassette, subfamily C (CFTR/MRP), member 2 [K05666]
* Pdpk1 (116078189): 3-phosphoinositide-dependent protein kinase 1 isoform X1 [K06276; EC 2.7.11.1]
* 116096224: cyclin-dependent kinase inhibitor 2A [K06621]
* Cdkn1a (116075178): cyclin-dependent kinase inhibitor 1 [K06625]
* Mdm2 (116075923): E3 ubiquitin-protein ligase Mdm2 isoform X1 [K06643; EC 2.3.2.27]
* Birc5 (116078576): baculoviral IAP repeat-containing protein 5 [K08731]
* Mlh1 (116072734): DNA mismatch repair protein Mlh1 isoform X1 [K08734]
* Msh2 (116079775): DNA mismatch repair protein Msh2 [K08735]
* Msh3 (116083706): DNA mismatch repair protein Msh3 isoform X1 [K08736]
* Msh6 (116080432): DNA mismatch repair protein Msh6 [K08737]
* 116090342: cytochrome c [K08738]
* 116098897: cytochrome c [K08738]
* Pmaip1 (116087283): phorbol-12-myristate-13-acetate-induced protein 1 [K10131]
* Bbc3 (116101682): bcl-2-binding component 3 isoform X1 [K10132]
* Brca1 (116078743): breast cancer type 1 susceptibility protein [K10605; EC 2.3.2.27]
* Xpa (116095960): DNA repair protein complementing XP-A cells [K10847]
* Ercc1 (116101750): DNA excision repair protein ERCC-1 isoform X1 [K10849]
* Bak1 (116075029): bcl-2 homologous antagonist/killer [K14021]
* Slc31a1 (116096100): solute carrier family 31 (copper transporter), member 1 [K14686]
* 116072766: baculoviral IAP repeat-containing protein 3 isoform X1 [K16060]
* 116072810: baculoviral IAP repeat-containing protein 2 isoform X1 [K16060]
* Atp7b (116068995): copper-transporting ATPase 2 isoform X1 [K17686; EC 7.2.2.8]
* Atp7a (116087992): copper-transporting ATPase 1 isoform X1 [K17686; EC 7.2.2.8]
* 116100999: glutathione S-transferase P 1 [K23790; EC 2.5.1.18]
* 116101000: glutathione S-transferase P-like [K23790; EC 2.5.1.18]

The pathway described above: Platinum drug resistance - Mastomys coucha (southern multimammate mouse)
KEGG pathway mcoc01524
Class: Human Diseases > Drug resistance: antineoplastic
